Organism: Trypanosoma conorhini. Proteins placed by automatic annotation (unreviewed entries).

Other members. Genes: Tco025E_08456 (A0A3R7M9X6)

Pathway: GDP-L-fucose biosynthesis via de novo pathway (nucleotide-sugar biosynthesis) in Trypanosoma conorhini.
